Acetyl-CoA biosynthesis in Sphingomonas oleivorans

Class: Metabolic intermediate biosynthesis. Proteins placed by automatic annotation (unreviewed entries).

Sub-pathway: acetyl-CoA from acetate
Step 1 of 2: acetate kinase (EC 2.7.2.1). Genes: ackA (CLG96_08035, A0A2T5FZ25)
  acetate + ATP = acetyl phosphate + ADP [RHEA:11352]
